L-arginine biosynthesis in Intrasporangium calvum DSM 43043

Class: Amino-acid biosynthesis. Proteins placed by automatic annotation (unreviewed entries).

Sub-pathway: N(2)-acetyl-L-ornithine from L-glutamate
Step 1 of 4: amino-acid N-acetyltransferase (EC 2.3.1.1); glutamate N-acetyltransferase (EC 2.3.1.35). Genes: argJ (Intca_1555, E6S8E7)
  L-glutamate + acetyl-CoA = N-acetyl-L-glutamate + CoA + H(+) [RHEA:24292]
  N(2)-acetyl-L-ornithine + L-glutamate = N-acetyl-L-glutamate + L-ornithine [RHEA:15349]
Step 2 of 4: acetylglutamate kinase (EC 2.7.2.8). Genes: argB (Intca_1556, E6S8E8)
  N-acetyl-L-glutamate + ATP = N-acetyl-L-glutamyl 5-phosphate + ADP [RHEA:14629]
Step 3 of 4: N-acetyl-gamma-glutamyl-phosphate reductase (EC 1.2.1.38). Genes: argC (Intca_1554, E6S8E6)
  N-acetyl-L-glutamate 5-semialdehyde + phosphate + NADP(+) = N-acetyl-L-glutamyl 5-phosphate + NADPH + H(+) [RHEA:21588]
Step 4 of 4: acetylornithine transaminase (EC 2.6.1.11). Genes: argD (Intca_1557, E6S8E9)
  N(2)-acetyl-L-ornithine + 2-oxoglutarate = N-acetyl-L-glutamate 5-semialdehyde + L-glutamate [RHEA:18049]

Sub-pathway: carbamoyl phosphate from bicarbonate
Step 1 of 1: carbamoyl-phosphate synthase (glutamine-hydrolyzing) (EC 6.3.5.5). Genes: carA (Intca_1603, E6S8X9)
  hydrogencarbonate + L-glutamine + 2 ATP + H2O = carbamoyl phosphate + L-glutamate + 2 ADP + phosphate + 2 H(+) [RHEA:18633]
  L-glutamine + H2O = L-glutamate + NH4(+) [RHEA:15889]
Step 1 of 1: carbamoyl-phosphate synthase (glutamine-hydrolyzing) (EC 6.3.5.5); carbamoyl-phosphate synthase (ammonia) (EC 6.3.4.16). Genes: carB (Intca_1604, E6S8Y0)
  hydrogencarbonate + L-glutamine + 2 ATP + H2O = carbamoyl phosphate + L-glutamate + 2 ADP + phosphate + 2 H(+) [RHEA:18633]
  hydrogencarbonate + NH4(+) + 2 ATP = carbamoyl phosphate + 2 ADP + phosphate + 2 H(+) [RHEA:18029]

Sub-pathway: L-arginine from L-ornithine and carbamoyl phosphate
Step 2 of 3: argininosuccinate synthase (EC 6.3.4.5). Genes: argG (Intca_2060, E6SCY3)
  L-citrulline + L-aspartate + ATP = 2-(N(omega)-L-arginino)succinate + AMP + diphosphate + H(+) [RHEA:10932]
Step 3 of 3: argininosuccinate lyase (EC 4.3.2.1). Genes: argH (Intca_1559, E6S8T5)
  2-(N(omega)-L-arginino)succinate = fumarate + L-arginine [RHEA:24020]

Not placed at a step:
Other members. Genes: argR (Intca_1558, E6S8F0)
